Pathway: Drug metabolism - other enzymes - Suncus etruscus (white-toothed pygmy shrew)
KEGG pathway setr00983
Organism: Suncus etruscus (white-toothed pygmy shrew) (Eukaryotes > Animals > Mammals > Eulipotyphla)
Derived from the reference map by orthology, which does not show that the pathway is active here.
Class: Metabolism > Xenobiotics biodegradation and metabolism

## Reactions
- Capecitabine (JAN/USP/INN) => 5'-Deoxy-5-fluorocytidine. Capecitabine + H2O <=> 5'-Deoxy-5-fluorocytidine + 1-Pentanol + CO2 (R08220, EC 3.1.1.1). Catalysed by carboxylesterase 1: CES1 (126027130); carboxylesterase 2: 126027378.
- 5'-Deoxy-5-fluorocytidine => Doxifluridine (JP19/INN). 5'-Deoxy-5-fluorocytidine + H2O <=> 5'-Deoxy-5-fluorouridine + Ammonia (R08221, EC 3.5.4.5). Catalysed by cytidine deaminase: CDA (126006640).
- Doxifluridine (JP19/INN) => Fluorouracil (JP19/USP/INN). 5'-Deoxy-5-fluorouridine + Orthophosphate <=> 5-FU + 5-Deoxyribose-1-phosphate (R08222, EC 2.4.2.4). Catalysed by thymidine phosphorylase: 126006167.
- Fluorouracil (JP19/USP/INN) => 5,6-Dihydro-5-fluorouracil. 5-FU + NADPH + H+ <=> 5,6-Dihydro-5-fluorouracil + NADP+ (R08226, EC 1.3.1.2). Catalysed by dihydropyrimidine dehydrogenase (NADP+): DPYD (125997237).
- 5,6-Dihydro-5-fluorouracil => alpha-Fluoro-beta-ureidopropionic acid. 5,6-Dihydro-5-fluorouracil + H2O <=> alpha-Fluoro-beta-ureidopropionic acid (R08227, EC 3.5.2.2). Catalysed by dihydropyrimidinase: DPYS (126008718).
- alpha-Fluoro-beta-ureidopropionic acid => alpha-Fluoro-beta-alanine. alpha-Fluoro-beta-ureidopropionic acid + H2O <=> alpha-Fluoro-beta-alanine + CO2 + Ammonia (R08228, EC 3.5.1.6). Catalysed by beta-ureidopropionase: UPB1 (126033700).
- Fluorouracil (JP19/USP/INN) <=> 5-Fluorouridine. 5-FU + alpha-D-Ribose 1-phosphate <=> 5-Fluorouridine + Orthophosphate (R08229, EC 2.4.2.3). Catalysed by uridine phosphorylase: UPP1 (126013255).
- 5-Fluorouridine => 5-Fluorouridine monophosphate. 5-Fluorouridine + ATP <=> 5-Fluorouridine monophosphate + ADP (R08232, EC 2.7.1.48). Catalysed by uridine kinase: UCK1 (126009573), UCK2 (126013468), UCKL1 (126014441).
- 5-Fluorouridine monophosphate => 5-Fluorouridine diphosphate. ATP + 5-Fluorouridine monophosphate <=> ADP + 5-Fluorouridine diphosphate (R11891, EC 2.7.4.14). Catalysed by UMP-CMP kinase: CMPK1 (126011280).
- 5-Fluorouridine diphosphate => 5-Fluorodeoxyuridine diphosphate. 5-Fluorodeoxyuridine diphosphate + Thioredoxin disulfide + H2O <=> 5-Fluorouridine diphosphate + Thioredoxin (R11893, EC 1.17.4.1). Catalysed by ribonucleoside-diphosphate reductase subunit M1: RRM1 (126018134); ribonucleoside-diphosphate reductase subunit M2: RRM2B (126008721), 126015508, RRM2 (126024258).
- 5-Fluorodeoxyuridine diphosphate => 5-Fluorodeoxyuridine triphosphate. ATP + 5-Fluorodeoxyuridine diphosphate <=> ADP + 5-Fluorodeoxyuridine triphosphate (R11895, EC 2.7.4.6). Catalysed by nucleoside-diphosphate kinase: NME3 (126000918), 126004732, 126004748, NME7 (126013437), NME6 (126014130).
- 5-Fluorodeoxyuridine triphosphate => 5-Fluorodeoxyuridine monophosphate. 5-Fluorodeoxyuridine triphosphate + H2O <=> 5-Fluorodeoxyuridine monophosphate + Diphosphate (R11896, EC 3.6.1.23). Catalysed by dUTP diphosphatase: DUT (126020912).
- 5-Fluorodeoxyuridine monophosphate => 5-Fluorodeoxyuridine diphosphate. ATP + 5-Fluorodeoxyuridine monophosphate <=> ADP + 5-Fluorodeoxyuridine diphosphate (R11892, EC 2.7.4.14). Catalysed by UMP-CMP kinase: CMPK1.
- 5-Fluorouridine diphosphate => 5-Fluorouridine triphosphate. ATP + 5-Fluorouridine diphosphate <=> ADP + 5-Fluorouridine triphosphate (R11894, EC 2.7.4.6). Catalysed by nucleoside-diphosphate kinase: NME3, 126004732, 126004748, NME7, NME6.
- Fluorouracil (JP19/USP/INN) <=> Floxuridine (USP/INN). 5-FU + 2-Deoxy-D-ribose 1-phosphate <=> 5-Fluorodeoxyuridine + Orthophosphate (R08230, EC 2.4.2.4). Catalysed by thymidine phosphorylase: 126006167.
- Floxuridine (USP/INN) => 5-Fluorodeoxyuridine monophosphate. 5-Fluorodeoxyuridine + ATP <=> 5-Fluorodeoxyuridine monophosphate + ADP (R08233, EC 2.7.1.21). Catalysed by thymidine kinase: TK1 (126013689), TK2 (126027427).
- Fluorouracil (JP19/USP/INN) => 5-Fluorouridine monophosphate. 5-FU + 5-Phospho-alpha-D-ribose 1-diphosphate <=> 5-Fluorouridine monophosphate + Diphosphate (R08231, EC 2.4.2.10). Catalysed by uridine monophosphate synthetase: UMPS (126026200).
- Mercaptopurine (INN) => 6-Thiourate. 6-Mercaptopurine + 2 H2O + 2 Oxygen <=> 6-Thiourate + 2 Hydrogen peroxide (R08235, EC 1.17.3.2). Catalysed by xanthine dehydrogenase/oxidase: XDH (126023851).
- Mercaptopurine (INN) => 6-Methylmercaptopurine. 6-Mercaptopurine + S-Adenosyl-L-methionine <=> 6-Methylmercaptopurine + S-Adenosyl-L-homocysteine (R08236, EC 2.1.1.67). Catalysed by thiopurine S-methyltransferase: TPMT (125996337).
- 6-Methylmercaptopurine => 6-Methylthiopurine 5'-monophosphate ribonucleotide. 6-Methylmercaptopurine + 5-Phospho-alpha-D-ribose 1-diphosphate <=> 6-Methylthiopurine 5'-monophosphate ribonucleotide + Diphosphate (R08238, EC 2.4.2.8). Catalysed by hypoxanthine phosphoribosyltransferase: HPRT1 (125998651).
- Mercaptopurine (INN) => 6-Thioinosine-5'-monophosphate. 6-Mercaptopurine + 5-Phospho-alpha-D-ribose 1-diphosphate <=> 6-Thioinosine-5'-monophosphate + Diphosphate (R08237, EC 2.4.2.8). Catalysed by hypoxanthine phosphoribosyltransferase: HPRT1.
- 6-Thioinosine-5'-monophosphate => 6-Methylthiopurine 5'-monophosphate ribonucleotide. 6-Thioinosine-5'-monophosphate + S-Adenosyl-L-methionine <=> 6-Methylthiopurine 5'-monophosphate ribonucleotide + S-Adenosyl-L-homocysteine (R08239, EC 2.1.1.67). Catalysed by thiopurine S-methyltransferase: TPMT.
- 6-Thioinosine-5'-monophosphate => 6-Thioxanthine 5'-monophosphate. 6-Thioinosine-5'-monophosphate + NAD+ + H2O <=> 6-Thioxanthine 5'-monophosphate + NADH + H+ (R08240, EC 1.1.1.205). Catalysed by IMP dehydrogenase: IMPDH1 (126011049), IMPDH2 (126014046).
- 6-Thioxanthine 5'-monophosphate => 6-Thioguanosine monophosphate. 6-Thioxanthine 5'-monophosphate + ATP + L-Glutamine + H2O <=> 6-Thioguanosine monophosphate + AMP + Diphosphate + L-Glutamate (R08244, EC 6.3.5.2). Catalysed by GMP synthase (glutamine-hydrolysing): GMPS (126011465).
- 6-Thioguanosine monophosphate => 6-Methylthioguanosine monophosphate. 6-Thioguanosine monophosphate + S-Adenosyl-L-methionine <=> 6-Methylthioguanosine monophosphate + S-Adenosyl-L-homocysteine (R08246, EC 2.1.1.67). Catalysed by thiopurine S-methyltransferase: TPMT.
- 6-Mercaptopurine ribonucleoside triphosphate => 6-Thioinosine-5'-monophosphate. 6-Mercaptopurine ribonucleoside triphosphate + H2O <=> 6-Thioinosine-5'-monophosphate + Diphosphate (R08243, EC 3.6.1.66). Catalysed by XTP/dITP diphosphohydrolase: ITPA (126017448).
- Tioguanine (INN) => 6-Thioguanosine monophosphate. Thioguanine + 5-Phospho-alpha-D-ribose 1-diphosphate <=> 6-Thioguanosine monophosphate + Diphosphate (R08245, EC 2.4.2.8). Catalysed by hypoxanthine phosphoribosyltransferase: HPRT1.
- N-Acetylisoniazid => Isonicotinic acid + Acetylhydrazine. N-Acetylisoniazid + H2O <=> Acetylhydrazine + Isonicotinic acid (R08249, EC 3.1.1.1). Catalysed by carboxylesterase 1: CES1.
- Acetylhydrazine => Hepatotoxins. Acetylhydrazine + NADPH + H+ + Oxygen <=> Hepatotoxins + NADP+ + H2O (R11904, EC 1.14.14.-). Catalysed by cytochrome P450 family 2 subfamily E1: 126033572.
- Hepatotoxins => R-S-Glutathione. Hepatotoxins + Glutathione <=> R-S-Glutathione (R11905, EC 2.5.1.18). Catalysed by glutathione S-transferase: GSTO1 (125994817), 125997360, 125997361, 125997363, 125997364, 125997398, MGST2 (126004442), MGST3 (126013497), 126013756, 126013757, 126013822, MGST1 (126022720), 126033381, 126033443, 126033721, 126033722, 126033724, 126033726, 126033734, 126033736, 126033761, 126033773; glutathione S-transferase P: GSTP1 (126002884).
- Isoniazid (JP19/USP/INN) => Hydrazine + Isonicotinic acid. Isoniazid + H2O <=> Isonicotinic acid + Hydrazine (R08251, EC 3.1.1.1). Catalysed by carboxylesterase 1: CES1.
- Irinotecan (INN) => SN-38. Irinotecan + H2O <=> SN-38 + 1,4'-Bipiperidine-1'-carboxylic acid (R08255, EC 3.1.1.1). Catalysed by carboxylesterase 1: CES1; carboxylesterase 2: 126027378.
- SN-38 => SN38 glucuronide. SN-38 + UDP-glucuronate <=> SN38 glucuronide + UDP (R08259, EC 2.4.1.17). Catalysed by glucuronosyltransferase: 126002074, 126032163, 126032359, 126032360, 126032361.
- SN38 glucuronide => SN-38. SN38 glucuronide + H2O <=> SN-38 + D-Glucuronate (R08260, EC 3.2.1.31). Catalysed by beta-glucuronidase: GUSB (126031220).
- NPC => SN-38. NPC + H2O <=> SN-38 + 4-Amino-1-piperidinecarboxylic acid (R08258, EC 3.1.1.1). Catalysed by carboxylesterase 1: CES1; carboxylesterase 2: 126027378.
- Isoniazid (JP19/USP/INN) => Isonicotinoyl radical. Isoniazid + Hydrogen peroxide <=> Isonicotinoyl radical + Diimine + 2 H2O (R11906, EC 1.11.2.2). Catalysed by myeloperoxidase: 126006222.
